A KEGG organism pathway
Organism: Huiozyma naganishii (Eukaryotes > Fungi > Ascomycetes > Saccharomycetes)
Genes are placed on KEGG's reference pathway by orthology. The organism may not use every step.

Genes:
  KNAG0C05390 (KNAG_0C05390): hypothetical protein [K03094]
  KNAG0B03070 (KNAG_0B03070): hypothetical protein [K03115]
  KNAG0D03300 (KNAG_0D03300): hypothetical protein [K03115]
  KNAG0A01160 (KNAG_0A01160): hypothetical protein [K06067; EC 3.5.1.98]
  KNAG0J02340 (KNAG_0J02340): hypothetical protein [K06689; EC 2.3.2.23]
  KNAG0A03670 (KNAG_0A03670): histone-binding protein RBBP4 [K10752]
  KNAG0E00980 (KNAG_0E00980): histone-binding protein RBBP4 [K10752]
  KNAG0D00740 (KNAG_0D00740): DDB1- and CUL4-associated factor 7 [K11805]
  KNAG0E01290 (KNAG_0E01290): hypothetical protein [K11838; EC 3.4.19.12]
  KNAG0C05320 (KNAG_0C05320): hypothetical protein [K14827]
  KNAG0A03450 (KNAG_0A03450): COMPASS component SWD3 [K14963]

This pathway is Polycomb repressive complex - Huiozyma naganishii.
KEGG pathway kng03083
Class: Genetic Information Processing > Chromosome
